A KEGG organism pathway
Organism: Endosymbiont of unidentified scaly snail isolate Monju (Prokaryotes > Bacteria > other Gammaproteobacteria > unclassified Gammaproteobacteria)
Projected from a reference pathway through KEGG orthologs, so not all of it need apply to this organism.

Reaction sequence 1:
(1) D-Fructose 6-phosphate => D-Glucosamine 6-phosphate. L-Glutamine + D-Fructose 6-phosphate <=> L-Glutamate + D-Glucosamine 6-phosphate (R00768, EC 2.6.1.16). Catalysed by glutamine---fructose-6-phosphate transaminase (isomerizing): glmS (EBS_2379).
(2) D-Glucosamine 6-phosphate <=> alpha-D-Glucosamine 1-phosphate. alpha-D-Glucosamine 1-phosphate <=> D-Glucosamine 6-phosphate (R02060, EC 5.4.2.10). Catalysed by phosphoglucosamine mutase: glmM (EBS_1507).
(3) alpha-D-Glucosamine 1-phosphate => N-Acetyl-alpha-D-glucosamine 1-phosphate. Acetyl-CoA + alpha-D-Glucosamine 1-phosphate <=> CoA + N-Acetyl-alpha-D-glucosamine 1-phosphate (R05332, EC 2.3.1.157). Catalysed by bifunctional UDP-N-acetylglucosamine pyrophosphorylase / glucosamine-1-phosphate N-acetyltransferase: glmU (EBS_2380).
(4) N-Acetyl-alpha-D-glucosamine 1-phosphate => UDP-N-acetyl-alpha-D-glucosamine. UTP + N-Acetyl-alpha-D-glucosamine 1-phosphate <=> Diphosphate + UDP-N-acetyl-alpha-D-glucosamine (R00416, EC 2.7.7.23). Catalysed by bifunctional UDP-N-acetylglucosamine pyrophosphorylase / glucosamine-1-phosphate N-acetyltransferase: glmU.
(5) UDP-N-acetyl-alpha-D-glucosamine => UDP-N-acetyl-3-(1-carboxyvinyl)-D-glucosamine. Phosphoenolpyruvate + UDP-N-acetyl-alpha-D-glucosamine <=> UDP-N-acetyl-3-(1-carboxyvinyl)-D-glucosamine + Orthophosphate (R00660, EC 2.5.1.7). Catalysed by UDP-N-acetylglucosamine 1-carboxyvinyltransferase: murA (EBS_2213).
(6) UDP-N-acetyl-3-(1-carboxyvinyl)-D-glucosamine => UDP-N-acetylmuramate. UDP-N-acetylmuramate + NAD+ <=> UDP-N-acetyl-3-(1-carboxyvinyl)-D-glucosamine + NADH + H+ (R03191, EC 1.3.1.98). Catalysed by UDP-N-acetylmuramate dehydrogenase: murB (EBS_0433). Alternatively: UDP-N-acetylmuramate + NADP+ <=> UDP-N-acetyl-3-(1-carboxyvinyl)-D-glucosamine + NADPH + H+ (R03192, EC 1.3.1.98). Catalysed by UDP-N-acetylmuramate dehydrogenase: murB.

Reaction sequence 2:
(1) 1,6-Anhydro-N-acetyl-beta-muramate => N-Acetylmuramic acid 6-phosphate. ATP + 1,6-Anhydro-N-acetyl-beta-muramate + H2O <=> ADP + N-Acetylmuramic acid 6-phosphate (R12755, EC 2.7.1.170). Catalysed by anhydro-N-acetylmuramic acid kinase: anmK (EBS_2036).
(2) N-Acetylmuramic acid 6-phosphate => N-Acetylmuramate. N-Acetylmuramic acid 6-phosphate + H2O <=> N-Acetylmuramate + Orthophosphate (R11785, EC 3.1.3.105). Catalysed by N-acetyl-D-muramate 6-phosphate phosphatase: EBS_1315.
(3) N-Acetylmuramate => N-Acetylmuramic acid alpha-1-phosphate. N-Acetylmuramate + ATP <=> N-Acetylmuramic acid alpha-1-phosphate + ADP (R11024, EC 2.7.1.221). Catalysed by N-acetylmuramate 1-kinase: EBS_0362.
(4) N-Acetylmuramic acid alpha-1-phosphate => UDP-N-acetylmuramate. N-Acetylmuramic acid alpha-1-phosphate + UTP <=> UDP-N-acetylmuramate + Diphosphate (R11025, EC 2.7.7.99). Catalysed by N-acetyl-alpha-D-muramate 1-phosphate uridylyltransferase: EBS_0131.

Reaction sequence 3:
(1) alpha-D-Glucose => alpha-D-Glucose 6-phosphate. ATP + alpha-D-Glucose <=> ADP + alpha-D-Glucose 6-phosphate (R01786, EC 2.7.1.2). Catalysed by glucokinase: glk (EBS_2230).
(2) alpha-D-Glucose 6-phosphate <=> D-Glucose 1-phosphate. D-Glucose 1-phosphate <=> alpha-D-Glucose 6-phosphate (R00959, EC 5.4.2.2). Catalysed by phosphoglucomutase: EBS_1464; phosphomannomutase / phosphoglucomutase: EBS_0293.
(3) D-Glucose 1-phosphate <=> UDP-glucose. UTP + D-Glucose 1-phosphate <=> Diphosphate + UDP-glucose (R00289, EC 2.7.7.9). Catalysed by UTP--glucose-1-phosphate uridylyltransferase: galU (EBS_1644).

Reaction sequence 4:
(1) D-Fructose 6-phosphate <=> D-Mannose 6-phosphate. D-Mannose 6-phosphate <=> D-Fructose 6-phosphate (R00772, EC 5.3.1.8). Catalysed by mannose-1-phosphate guanylyltransferase / mannose-6-phosphate isomerase: cspB (EBS_1441).
(2) D-Mannose 6-phosphate <=> D-Mannose 1-phosphate (R01818, EC 5.4.2.8). Catalysed by phosphomannomutase / phosphoglucomutase: EBS_0293.
(3) D-Mannose 1-phosphate <=> GDP-mannose. GTP + D-Mannose 1-phosphate <=> Diphosphate + GDP-mannose (R00885, EC 2.7.7.13). Catalysed by mannose-1-phosphate guanylyltransferase / mannose-6-phosphate isomerase: cspB.

Reaction sequence 5:
(1) UDP-glucose => UDP-glucuronate. UDP-glucose + H2O + 2 NAD+ <=> UDP-glucuronate + 2 NADH + 2 H+ (R00286, EC 1.1.1.22). Catalysed by UDPglucose 6-dehydrogenase: ugd (EBS_0168).
(2) UDP-glucuronate <=> UDP-D-galacturonate (R01385, EC 5.1.3.6). Catalysed by UDP-glucuronate 4-epimerase: EBS_1594.

Reaction sequence 6:
(1) UDP-glucose <=> UDP-alpha-D-galactose (R00291, EC 5.1.3.2). Catalysed by UDP-glucose 4-epimerase: galE (EBS_1442).
(2) UDP-alpha-D-galactose <=> UDP-alpha-D-galactofuranose (R00505, EC 5.4.99.9). Catalysed by UDP-galactopyranose mutase: glf (EBS_2098).

Further reactions:
* alpha-D-Galactose 1-phosphate <=> UDP-alpha-D-galactose. UDP-glucose + alpha-D-Galactose 1-phosphate <=> D-Glucose 1-phosphate + UDP-alpha-D-galactose (R00955, EC 2.7.7.12). Catalysed by UDPglucose--hexose-1-phosphate uridylyltransferase: galT (EBS_0895).
* UDP-N-acetyl-alpha-D-glucosamine <=> UDP-N-acetyl-D-mannosamine (R00420, EC 5.1.3.14). Catalysed by UDP-N-acetylglucosamine 2-epimerase (non-hydrolysing): wecB (EBS_1950).
* N-Acetyl-D-glucosamine => N-Acetyl-alpha-D-glucosamine 1-phosphate. N-Acetyl-D-glucosamine + ATP <=> N-Acetyl-alpha-D-glucosamine 1-phosphate + ADP (R08968, EC 2.7.1.162, 2.7.1.-). Catalysed by N-acetylmuramate 1-kinase: EBS_0362.
* Chitobiose => N-Acetyl-D-glucosamine. Chitobiose + H2O <=> 2 N-Acetyl-D-glucosamine (R00022, EC 3.2.1.52). Catalysed by beta-N-acetylhexosaminidase: nagZ (EBS_1164).
* alpha-D-Glucose 6-phosphate <=> beta-D-Fructose 6-phosphate (R02740, EC 5.3.1.9). Catalysed by glucose-6-phosphate isomerase: pgi (EBS_1602).
* alpha-D-Glucose 6-phosphate <=> D-Fructose 6-phosphate (R13199, EC 5.3.1.9). Catalysed by glucose-6-phosphate isomerase: pgi.
* D-Glucose 1-phosphate <=> ADP-glucose. ATP + D-Glucose 1-phosphate <=> Diphosphate + ADP-glucose (R00948, EC 2.7.7.27). Catalysed by glucose-1-phosphate adenylyltransferase: glgC (EBS_2231).
* UDP-L-arabinose <=> UDP-L-arabinofuranose (R09009, EC 5.4.99.9). Catalysed by UDP-galactopyranose mutase: glf.
* D-Mannose => D-Mannose 6-phosphate. Protein N(pi)-phospho-L-histidine + D-Mannose <=> Protein histidine + D-Mannose 6-phosphate (R02630, EC 2.7.1.191). Catalysed by mannose PTS system EIIA component: ulaC (EBS_2242).
* D-Fructose => D-Fructose 6-phosphate. ATP + D-Fructose <=> ADP + D-Fructose 6-phosphate (R00760, EC 2.7.1.4). Catalysed by fructokinase: scrK (EBS_0864).

The pathway described above: Amino sugar and nucleotide sugar metabolism - Endosymbiont of unidentified scaly snail isolate Monju
KEGG pathway enm00520
Class: Metabolism > Glycan biosynthesis and metabolism

Modules complete in this genome:
* UDP-Glc biosynthesis, Glc => UDP-Glc (M00549)
* UDP-GlcNAc biosynthesis, prokaryotes, Fru-6P => UDP-GlcNAc (M00909)
* UDP-MurNAc biosynthesis, Fru-6P => UDP-MurNAc (M00995)
* UDP-GlcA/GalA biosynthesis, UDP-Glc => UDP-GlcA => UDP-GalA (M00999)
* UDP-MurNAc biosynthesis, anhMurNAc => UDP-MurNAc (M00996)
* UDP-Galf biosynthesis, UDP-Glc => UDP-Galf (M01004)
* GDP-Man biosynthesis, Fru-6P => GDP-Man (M01000)
